# Protein biosynthesis > ribosome biogenesis > large ribosomal subunit (LSU) > LSU proteome > component RPL37

Organism: Anthoceros agrestis
Source: MapMan bin assignment (PLAZA 5.0)

Genes assigned to this bin (4):
AagrBONN_evm.TU.Sc2ySwM_117.1196, AagrBONN_evm.TU.Sc2ySwM_117.4028, AagrBONN_evm.TU.Sc2ySwM_117.566, AagrBONN_evm.TU.Sc2ySwM_368.3289

Identifier: 17.1.2.1.39
Parent bin: Protein biosynthesis > ribosome biogenesis > large ribosomal subunit (LSU) > LSU proteome
